AGORA2 Mediterraneibacter massiliensis DSM 100837: Fatty acid oxidation
Organism: Mediterraneibacter massiliensis DSM 100837
9 reactions and 8 genes.
Reactions are grouped by the subsystem they have in other AGORA2 strains.

reaction | equation | compartment | EC | gene rule | PMID
acetyl-CoA C-acyltransferase (butanoyl-CoA) (r) | Acetyl-CoA + Butanoyl-CoA ⇌ 3-Oxohexanoyl-CoA + CoA | cytoplasm | 2.3.1.16 | BN3282_RS08645 or BN3282_RS10520 or BN3282_RS08645 | -
acetyl-CoA C-acyltransferase (hexanoyl-CoA) (r) | Acetyl-CoA + Hexanoyl-CoA (n-C6:0CoA) ⇌ 3-Oxooctanoyl-CoA + CoA | cytoplasm | 2.3.1.16 | BN3282_RS10520 or BN3282_RS08645 | -
acetyl-CoA C-acyltransferase (octanoyl-CoA) (r) | Acetyl-CoA + Octanoyl-CoA (n-C8:0CoA) ⇌ 3-Oxodecanoyl-CoA + CoA | cytoplasm | 2.3.1.16 | BN3282_RS10520 or BN3282_RS08645 or BN3282_RS10520 or BN3282_RS08645 | -
acetyl-CoA C-acyltransferase (decanoyl-CoA) (r) | Acetyl-CoA + Decanoyl-CoA (n-C10:0CoA) ⇌ 3-Oxododecanoyl-CoA + CoA | cytoplasm | 2.3.1.16 | BN3282_RS08645 or BN3282_RS10520 or BN3282_RS10520 or BN3282_RS08645 | -
acetyl-CoA C-acyltransferase (dodecanoyl-CoA) (r) | Acetyl-CoA + Dodecanoyl-CoA (n-C12:0CoA) ⇌ 3-Oxotetradecanoyl-CoA + CoA | cytoplasm | 2.3.1.16 | BN3282_RS08645 or BN3282_RS10520 or BN3282_RS08645 or BN3282_RS10520 | -
acetyl-CoA C-acyltransferase (tetradecanoyl-CoA) (r) | Acetyl-CoA + Tetradecanoyl-CoA (n-C14:0CoA) ⇌ 3-oxopalmitoyl-CoA(4-) + CoA | cytoplasm | 2.3.1.16 | BN3282_RS08645 or BN3282_RS10520 | -
Acetyl Coenzyme A Carboxylase | Acetyl-CoA + ATP + Bicarbonate → ADP + H+ + Malonyl-CoA + phosphate | cytoplasm | 6.4.1.2 | BN3282_RS12385 or BN3282_RS12395 or BN3282_RS12395 or BN3282_RS06905 | -
Malonyl Coenzyme A-Acp Transacylase | acyl carrier protein + Malonyl-CoA ⇌ CoA + Malonyl-[acyl-carrier protein] | cytoplasm | 2.3.1.85 | BN3282_RS06875 or BN3282_RS06865 or BN3282_RS11450 | -
Acetyl Coenzyme A Acp Transacylase | acyl carrier protein + Acetyl-CoA ⇌ Acetyl-ACP + CoA | cytoplasm | 2.3.1.38 | BN3282_RS06865 or BN3282_RS11450 | -

Genes: BN3282_RS08645, BN3282_RS10520, BN3282_RS12385, BN3282_RS12395, BN3282_RS06905, BN3282_RS06865, BN3282_RS11450, BN3282_RS06875